# Citrate cycle (TCA cycle) - Aliarcobacter lanthieri
KEGG pathway alan00020
Organism: Aliarcobacter lanthieri (Prokaryotes > Bacteria > Campylobacterota > Aliarcobacter)
Projected from a reference pathway through KEGG orthologs, so not all of it need apply to this organism.
Class: Metabolism > Carbohydrate metabolism

Citrate cycle, first carbon oxidation, oxaloacetate => 2-oxoglutarate (module M00010, complete in this genome)
1) Oxaloacetate + Acetyl-CoA <=> Citrate. Citrate + CoA <=> Acetyl-CoA + H2O + Oxaloacetate (R00351, EC 2.3.3.1). Catalysed by citrate synthase: gltA (ALANTH_0363).
2) Citrate <=> Isocitrate. Citrate <=> cis-Aconitate + H2O (R01325, EC 4.2.1.3). Catalysed by aconitate hydratase 2 / 2-methylisocitrate dehydratase: acnB (ALANTH_0908). Then: Isocitrate <=> cis-Aconitate + H2O (R01900, EC 4.2.1.3). Catalysed by aconitate hydratase 2 / 2-methylisocitrate dehydratase: acnB. Alternatively: Citrate <=> Isocitrate (R01324, EC 4.2.1.3). Catalysed by aconitate hydratase 2 / 2-methylisocitrate dehydratase: acnB.
3) Isocitrate => 2-Oxoglutarate. Isocitrate + NADP+ <=> Oxalosuccinate + NADPH + H+ (R01899, EC 1.1.1.42). Catalysed by isocitrate dehydrogenase: icd (ALANTH_0981). Then: Oxalosuccinate <=> 2-Oxoglutarate + CO2 (R00268, EC 1.1.1.42). Catalysed by isocitrate dehydrogenase: icd. Alternatively: Isocitrate + NADP+ <=> 2-Oxoglutarate + CO2 + NADPH + H+ (R00267, EC 1.1.1.42). Catalysed by isocitrate dehydrogenase: icd.

Pyruvate oxidation, pyruvate => acetyl-CoA (module M00307, complete in this genome)
1) Pyruvate + Thiamin diphosphate => 2-(alpha-Hydroxyethyl)thiamine diphosphate. Pyruvate + Thiamin diphosphate <=> 2-(alpha-Hydroxyethyl)thiamine diphosphate + CO2 (R00014, EC 1.2.4.1). Catalysed by pyruvate dehydrogenase E1 component: aceE (ALANTH_1531).
2) 2-(alpha-Hydroxyethyl)thiamine diphosphate + Enzyme N6-(lipoyl)lysine <=> [Dihydrolipoyllysine-residue acetyltransferase] S-acetyldihydrolipoyllysine + Thiamin diphosphate (R03270, EC 1.2.4.1). Catalysed by pyruvate dehydrogenase E1 component: aceE.
3) [Dihydrolipoyllysine-residue acetyltransferase] S-acetyldihydrolipoyllysine <=> Acetyl-CoA + Enzyme N6-(dihydrolipoyl)lysine. Acetyl-CoA + Enzyme N6-(dihydrolipoyl)lysine <=> CoA + [Dihydrolipoyllysine-residue acetyltransferase] S-acetyldihydrolipoyllysine (R02569, EC 2.3.1.12). Catalysed by pyruvate dehydrogenase E2 component (dihydrolipoyllysine-residue acetyltransferase): aceF (ALANTH_1532).
Alternative to steps 1-3: Pyruvate => Acetyl-CoA. Pyruvate + CoA + NAD+ <=> Acetyl-CoA + CO2 + NADH + H+ (R00209, EC 1.2.1.104). Catalysed by pyruvate dehydrogenase E1 component: aceE; dihydrolipoyl dehydrogenase: lpdA (ALANTH_1533); pyruvate dehydrogenase E2 component (dihydrolipoyllysine-residue acetyltransferase): aceF. Alternatively: 2 Reduced ferredoxin + Acetyl-CoA + CO2 + 2 H+ <=> 2 Oxidized ferredoxin + Pyruvate + CoA (R01196, EC 1.2.7.11). Catalysed by 2-oxoglutarate/2-oxoacid ferredoxin oxidoreductase subunit alpha: oorA (ALANTH_0921); 2-oxoglutarate/2-oxoacid ferredoxin oxidoreductase subunit beta: oorB (ALANTH_0920).
4) Enzyme N6-(dihydrolipoyl)lysine <=> Enzyme N6-(lipoyl)lysine. Enzyme N6-(dihydrolipoyl)lysine + NAD+ <=> Enzyme N6-(lipoyl)lysine + NADH + H+ (R07618, EC 1.8.1.4). Catalysed by dihydrolipoyl dehydrogenase: lpdA.

Citrate cycle (TCA cycle, Krebs cycle) (module M00009, partly present)
1) Acetyl-CoA + Oxaloacetate <=> Citrate. Reaction R00351 (gltA), as in step 1 of module M00010.
2) Citrate <=> Isocitrate. Reaction R01325 (acnB), as in step 2 of module M00010. Then: Reaction R01900 (acnB), as in step 2 of module M00010. Alternatively: Reaction R01324 (acnB), as in step 2 of module M00010.
3) Isocitrate => 2-Oxoglutarate. Reaction R01899 (icd), as in step 3 of module M00010. Then: Reaction R00268 (icd), as in step 3 of module M00010. Alternatively: Reaction R00267 (icd), as in step 3 of module M00010.
4) 2-Oxoglutarate + Enzyme N6-(lipoyl)lysine => [Dihydrolipoyllysine-residue succinyltransferase] S-succinyldihydrolipoyllysine. Reaction R00621 then R03316 or R01700. No gene is listed for this step.
5) [Dihydrolipoyllysine-residue succinyltransferase] S-succinyldihydrolipoyllysine <=> Succinyl-CoA + Enzyme N6-(dihydrolipoyl)lysine. Reaction R02570. No gene is listed for this step.
6) Enzyme N6-(dihydrolipoyl)lysine <=> Enzyme N6-(lipoyl)lysine. Reaction R07618 (lpdA), as in step 4 of module M00307.
Alternative to steps 4-5: 2-Oxoglutarate <=> Succinyl-CoA. 2 Reduced ferredoxin + Succinyl-CoA + CO2 + 2 H+ <=> 2 Oxidized ferredoxin + 2-Oxoglutarate + CoA (R01197, EC 1.2.7.11, 1.2.7.3). Catalysed by 2-oxoglutarate/2-oxoacid ferredoxin oxidoreductase subunit alpha: oorA; 2-oxoglutarate/2-oxoacid ferredoxin oxidoreductase subunit beta: oorB; 2-oxoglutarate ferredoxin oxidoreductase subunit delta: oorD (ALANTH_0922); 2-oxoglutarate ferredoxin oxidoreductase subunit gamma: oorC (ALANTH_0919).
7) Succinyl-CoA <=> Succinate. Reaction R00405 or R00432 or R00727 or R10343. No gene is listed for this step.
8) Succinate <=> Fumarate. Quinone + Succinate <=> Hydroquinone + Fumarate (R02164, EC 1.3.5.1). Catalysed by succinate dehydrogenase flavoprotein subunit: frdA (ALANTH_0353); succinate dehydrogenase iron-sulfur subunit: frdB (ALANTH_0352); succinate dehydrogenase subunit C: frdC (ALANTH_0354).
9) Fumarate <=> (S)-Malate. (S)-Malate <=> Fumarate + H2O (R01082, EC 4.2.1.2). Catalysed by fumarate hydratase, class I: fumA (ALANTH_1853); fumarate hydratase, class II: fumC (ALANTH_0717).
10) (S)-Malate => Oxaloacetate. (S)-Malate + NAD+ <=> Oxaloacetate + NADH + H+ (R00342, EC 1.1.1.37). Catalysed by malate dehydrogenase: mdh (ALANTH_0980). Alternatively: (S)-Malate + Quinone <=> Oxaloacetate + Hydroquinone (R00361, EC 1.1.5.4). Catalysed by malate dehydrogenase (quinone): mqo (ALANTH_0551).

Further reactions
Oxaloacetate => Phosphoenolpyruvate. ATP + Oxaloacetate <=> ADP + Phosphoenolpyruvate + CO2 (R00341, EC 4.1.1.49). Catalysed by phosphoenolpyruvate carboxykinase (ATP): pckA (ALANTH_1325).
Pyruvate => Oxaloacetate. ATP + Pyruvate + HCO3- <=> ADP + Orthophosphate + Oxaloacetate (R00344, EC 6.4.1.1). Catalysed by pyruvate carboxylase subunit A: pycA (ALANTH_0628); pyruvate carboxylase subunit B: ALANTH_0213.

Modules complete in this genome
Citrate cycle, first carbon oxidation, oxaloacetate => 2-oxoglutarate (M00010)
Gluconeogenesis, oxaloacetate => fructose-6P (M00003)
Pyruvate oxidation, pyruvate => acetyl-CoA (M00307)
